Thiamine diphosphate biosynthesis in Kutzneria viridogrisea DSM 43870

Class: Cofactor biosynthesis. Proteins placed by automatic annotation (unreviewed entries).

Sub-pathway: 4-amino-2-methyl-5-diphosphomethylpyrimidine from 5-amino-1-(5-phospho-D-ribosyl)imidazole
Step 2 of 3: hydroxymethylpyrimidine kinase (EC 2.7.1.49); phosphooxymethylpyrimidine kinase (EC 2.7.4.7). Genes: KALB_506 (W5VZ79)
  4-amino-5-hydroxymethyl-2-methylpyrimidine + ATP = 4-amino-2-methyl-5-(phosphooxymethyl)pyrimidine + ADP + H(+) [RHEA:23096]
  4-amino-2-methyl-5-(phosphooxymethyl)pyrimidine + ATP = 4-amino-2-methyl-5-(diphosphooxymethyl)pyrimidine + ADP [RHEA:19893]

Sub-pathway: thiamine phosphate from 4-amino-2-methyl-5-diphosphomethylpyrimidine and 4-methyl-5-(2-phosphoethyl)-thiazole
Step 1 of 1: thiamine phosphate synthase (EC 2.5.1.3). Genes: thiE (KALB_499, W5VZG8)
  2-(2-carboxy-4-methylthiazol-5-yl)ethyl phosphate + 4-amino-2-methyl-5-(diphosphooxymethyl)pyrimidine + 2 H(+) = thiamine phosphate + CO2 + diphosphate [RHEA:47848]
  4-methyl-5-(2-phosphooxyethyl)-thiazole + 4-amino-2-methyl-5-(diphosphooxymethyl)pyrimidine + H(+) = thiamine phosphate + diphosphate [RHEA:22328]
  2-[(2R,5Z)-2-carboxy-4-methylthiazol-5(2H)-ylidene]ethyl phosphate + 4-amino-2-methyl-5-(diphosphooxymethyl)pyrimidine + 2 H(+) = thiamine phosphate + CO2 + diphosphate [RHEA:47844]

Sub-pathway: thiamine diphosphate from thiamine phosphate
Step 1 of 1: thiamine-phosphate kinase (EC 2.7.4.16). Genes: thiL (KALB_7385, W5WIS0)
  thiamine phosphate + ATP = thiamine diphosphate + ADP [RHEA:15913]

Not placed at a step:
Member: glycine oxidase (EC 1.4.3.19). Genes: KALB_500 (W5W004)
  glycine + O2 + H2O = glyoxylate + H2O2 + NH4(+) [RHEA:11532]
Member: phosphomethylpyrimidine synthase (EC 4.1.99.17). Genes: thiC (KALB_507, W5VYB4)
  5-amino-1-(5-phospho-beta-D-ribosyl)imidazole + S-adenosyl-L-methionine = 4-amino-2-methyl-5-(phosphooxymethyl)pyrimidine + CO + 5'-deoxyadenosine + formate + L-methionine + 3 H(+) [RHEA:24840]
Member: thiazole synthase (EC 2.8.1.10). Genes: thiG (KALB_502, W5VYB0)
  [ThiS sulfur-carrier protein]-C-terminal-Gly-aminoethanethioate + 2-iminoacetate + 1-deoxy-D-xylulose 5-phosphate = [ThiS sulfur-carrier protein]-C-terminal Gly-Gly + 2-[(2R,5Z)-2-carboxy-4-methylthiazol-5(2H)-ylidene]ethyl phosphate + 2 H2O + H(+) [RHEA:26297]
